Organism: Exiguobacterium oxidotolerans. Proteins placed by automatic annotation (unreviewed entries).

Member: N-acetylmuramic acid 6-phosphate etherase (EC 4.2.1.126). Genes: murQ (EXIGUO9Y_80100, A0A653IHJ9)
  N-acetyl-D-muramate 6-phosphate + H2O = N-acetyl-D-glucosamine 6-phosphate + (R)-lactate [RHEA:26410]

Pathway: N-acetylmuramate degradation (amino-sugar metabolism) in Exiguobacterium oxidotolerans.
